Xyloglucan biosynthesis

Organism: Saccharum spontaneum
Source: Plant Reactome R-SSP-5655101; GO: xyloglucan biosynthetic process (GO:0009969)

Inferred computationally, by protein orthology, from the curated rice pathway; names of forms and residue numbers follow that pathway's proteins.

Parent pathway: Carbohydrate metabolism

Steps (the source gives no order; links and order are inferred where one step's product is used by another):

Step 1: (1->4)-beta-D-glucan + UDP-xyl -> GXGG xyloglucan + UDP
Equation: (1->4)-beta-D-glucan + UDP-Xyl → GXGG xyloglucan + UDP
Location: Golgi lumen
Where:
  UDP-Xyl = UDP-alpha-D-xylose(2-)
  GXGG xyloglucan = GXGG xylogulcan
Followed by: step 2

Step 2: UDP-xyl + GXGG xyloglucan -> XXXG xyloglucan + UDP
Equation: 2 UDP-Xyl + GXGG xyloglucan → XXXG xyloglucan + 2 H+ + 2 UDP
Location: Golgi lumen
Enzyme or catalyst: Xyloglucan Xylosyl transferase, xyloglucan 6-xylosyltransferase activity (EC 2.4.2.39)
Where:
  XXXG xyloglucan = XXXG xylogulcan
  Xyloglucan Xylosyl transferase = any of Sspon.04G0004620-3D, Sspon.06G0015140-1A, Sspon.07G0018400-1A, Sspon.04G0011100-3C, Homologues of Xyloglucan xylosyl transferase (LOC_Os03g19310)
  Homologues of Xyloglucan xylosyl transferase (LOC_Os03g19310) = any of Sspon.03G0021230-3D, Sspon.03G0021230-1P
Followed by: step 3

Step 3: XXXG xyloglucan + UDP-Gal -> XXLG xyloglucan + UDP
Equation: XXXG xyloglucan + UDP-Gal → XXLG xyloglucan + UDP
Location: Golgi lumen
Enzyme or catalyst: Sspon.01G0002570-3D, hexosyltransferase activity (EC 2.4.1)
Where:
  UDP-Gal = UDP-alpha-D-galactose(2-)
  XXLG xyloglucan = XXLG xylogulcan

Step 4: XLLG xyloglucan + GDP-fuc -> XLFG xyloglucan + GDP
Equation: XLLG xyloglucan + GDP-Fuc → XLFG xyloglucan + GDP + H+
Location: Golgi lumen
Enzyme or catalyst: alpha-1,2-fucosyltransferase, 3-galactosyl-N-acetylglucosaminide 4-alpha-L-fucosyltransferase activity (EC 2.4.1.65)
Where:
  XLLG xyloglucan = XLLG xylogulcan
  GDP-Fuc = GDP-beta-L-fucose(2-)
  XLFG xyloglucan = XLFG xylogulcan
  alpha-1,2-fucosyltransferase = any of Sspon.08G0011790-1P, Sspon.01G0002570-3D, Homologues of alpha-1,2-fucosyltransferase (LOC_Os06g10960), Sspon.02G0052350-2D, Homologues of alpha-1,2-fucosyltransferase (LOC_Os09g28460)
  Homologues of alpha-1,2-fucosyltransferase (LOC_Os06g10960) = any of Sspon.08G0011790-1A, Sspon.08G0011790-3C
  Homologues of alpha-1,2-fucosyltransferase (LOC_Os09g28460) = any of Sspon.02G0013200-1A, Sspon.02G0013200-2C, Sspon.02G0013200-3D

Participating genes (14): Sspon.01G0002570-3D, Sspon.02G0013200-1A, Sspon.02G0013200-2C, Sspon.02G0013200-3D, Sspon.02G0052350-2D, Sspon.03G0021230-1P, Sspon.03G0021230-3D, Sspon.04G0004620-3D, Sspon.04G0011100-3C, Sspon.06G0015140-1A, Sspon.07G0018400-1A, Sspon.08G0011790-1A, Sspon.08G0011790-1P, Sspon.08G0011790-3C